GDP-alpha-D-mannose biosynthesis in Eudyptula minor

Class: Nucleotide-sugar biosynthesis. Proteins placed by automatic annotation (unreviewed entries).

Sub-pathway: alpha-D-mannose 1-phosphate from D-fructose 6-phosphate
Step 1 of 2: mannose-6-phosphate isomerase (EC 5.3.1.8). Genes: MPI (FQV19_0016976, A0A8J4K2M6)
  D-mannose 6-phosphate = D-fructose 6-phosphate [RHEA:12356]
Step 2 of 2: phosphomannomutase (EC 5.4.2.8). Genes: PMM2 (FQV19_0011473, A0A8J4K5D0), PMM1 (FQV19_0015442, A0A8J4N9H8)
  alpha-D-mannose 1-phosphate = D-mannose 6-phosphate [RHEA:11140]
